AMP biosynthesis via de novo pathway in Moraxella cuniculi DSM 21768

Class: Purine metabolism. Proteins placed by automatic annotation (unreviewed entries).

Sub-pathway: AMP from IMP
Step 1 of 2: adenylosuccinate synthase (EC 6.3.4.4). Genes: purA (SAMN02745664_105102, A0A1N7EK17)
  IMP + L-aspartate + GTP = N(6)-(1,2-dicarboxyethyl)-AMP + GDP + phosphate + 2 H(+) [RHEA:15753]
Step 2 of 2: adenylosuccinate lyase (EC 4.3.2.2). Genes: SAMN02745664_101244 (A0A1N7DG18)
  (2S)-2-[5-amino-1-(5-phospho-beta-D-ribosyl)imidazole-4-carboxamido]succinate = 5-amino-1-(5-phospho-beta-D-ribosyl)imidazole-4-carboxamide + fumarate [RHEA:23920]
  N(6)-(1,2-dicarboxyethyl)-AMP = fumarate + AMP [RHEA:16853]
